Target: AAB31458
Organism: Mus musculus (translated from human by orthology)
Evidence: text mining, prediction, high-throughput screens or automatic expansion of pathway diagrams; not curated as such by hand
Identifier: AAB31458

Text-mined or predicted regulation:
Phosphorylation at Ser270 by Gsk3b [KEA; PMID 17570479]; Mapk14 [KEA; PMID 17570479]